Phytohormone action > jasmonic acid > conjugation and degradation > jasmonoyl-amino acid synthetase (JAR1)
Glycine max, MapMan bin assignment (PLAZA 5.0)

Identifier: 11.7.3.2
Parent bin: Phytohormone action > jasmonic acid > conjugation and degradation

Genes assigned to this bin (4):
LOC100777944 LOC100794598 LOC100806209 LOC100813492
